Pathway: Peptidoglycan biosynthesis - Corynebacterium sphenisci
KEGG pathway csph00550
Organism: Corynebacterium sphenisci (Prokaryotes > Bacteria > Actinomycetota > Corynebacterium)
Derived from the reference map by orthology, which does not show that the pathway is active here.
Class: Metabolism > Glycan biosynthesis and metabolism

Reactions
  UDP-N-acetyl-alpha-D-glucosamine => UDP-N-acetyl-3-(1-carboxyvinyl)-D-glucosamine. Phosphoenolpyruvate + UDP-N-acetyl-alpha-D-glucosamine <=> UDP-N-acetyl-3-(1-carboxyvinyl)-D-glucosamine + Orthophosphate (R00660, EC 2.5.1.7). Catalysed by UDP-N-acetylglucosamine 1-carboxyvinyltransferase: CSPHI_09900.
  UDP-N-acetyl-3-(1-carboxyvinyl)-D-glucosamine => UDP-N-acetylmuramate. UDP-N-acetylmuramate + NAD+ <=> UDP-N-acetyl-3-(1-carboxyvinyl)-D-glucosamine + NADH + H+ (R03191, EC 1.3.1.98). Catalysed by UDP-N-acetylmuramate dehydrogenase: murB (CSPHI_01080).
  UDP-N-acetylmuramate => UDP-N-acetylmuramoyl-L-alanine. ATP + UDP-N-acetylmuramate + L-Alanine <=> ADP + Orthophosphate + UDP-N-acetylmuramoyl-L-alanine (R03193, EC 6.3.2.8). Catalysed by UDP-N-acetylmuramate--alanine ligase: CSPHI_07830.
  UDP-N-acetylmuramoyl-L-alanine => UDP-N-acetylmuramoyl-L-alanyl-D-glutamate. ATP + UDP-N-acetylmuramoyl-L-alanine + D-Glutamate <=> ADP + Orthophosphate + UDP-N-acetylmuramoyl-L-alanyl-D-glutamate (R02783, EC 6.3.2.9). Catalysed by UDP-N-acetylmuramoylalanine--D-glutamate ligase: murD (CSPHI_07845).
  UDP-N-acetylmuramoyl-L-alanyl-gamma-D-glutamyl-L-lysine + D-Alanyl-D-alanine => UDPMurNAc(oyl-L-Ala-D-gamma-Glu-L-Lys-D-Ala-D-Ala). ATP + UDP-N-acetylmuramoyl-L-alanyl-gamma-D-glutamyl-L-lysine + D-Alanyl-D-alanine <=> ADP + Orthophosphate + UDPMurNAc(oyl-L-Ala-D-gamma-Glu-L-Lys-D-Ala-D-Ala) (R04573, EC 6.3.2.10). Catalysed by UDP-N-acetylmuramoyl-tripeptide--D-alanyl-D-alanine ligase: CSPHI_07855.
  UDPMurNAc(oyl-L-Ala-D-gamma-Glu-L-Lys-D-Ala-D-Ala) + di-trans,poly-cis-Undecaprenyl phosphate => MurAc(oyl-L-Ala-D-gamma-Glu-L-Lys-D-Ala-D-Ala)-diphospho-undecaprenol. UDPMurNAc(oyl-L-Ala-D-gamma-Glu-L-Lys-D-Ala-D-Ala) + di-trans,poly-cis-Undecaprenyl phosphate <=> UMP + MurAc(oyl-L-Ala-D-gamma-Glu-L-Lys-D-Ala-D-Ala)-diphospho-undecaprenol (R05629, EC 2.7.8.13). Catalysed by phospho-N-acetylmuramoyl-pentapeptide-transferase: CSPHI_07850.
  MurAc(oyl-L-Ala-D-gamma-Glu-L-Lys-D-Ala-D-Ala)-diphospho-undecaprenol => Undecaprenyl-diphospho-N-acetylmuramoyl-(N-acetylglucosamine)-L-alanyl-gamma-D-glutamyl-L-lysyl-D-alanyl-D-alanine. MurAc(oyl-L-Ala-D-gamma-Glu-L-Lys-D-Ala-D-Ala)-diphospho-undecaprenol + UDP-N-acetyl-alpha-D-glucosamine <=> Undecaprenyl-diphospho-N-acetylmuramoyl-(N-acetylglucosamine)-L-alanyl-gamma-D-glutamyl-L-lysyl-D-alanyl-D-alanine + UDP (R05662, EC 2.4.1.227). Catalysed by UDP-N-acetylglucosamine--N-acetylmuramyl-(pentapeptide) pyrophosphoryl-undecaprenol N-acetylglucosamine transferase: CSPHI_07835.
  Undecaprenyl-diphospho-N-acetylmuramoyl-(N-acetylglucosamine)-L-alanyl-gamma-D-glutamyl-L-lysyl-D-alanyl-D-alanine => Undecaprenyl-diphospho-N-acetylmuramoyl-(N-acetylglucosamine)-L-alanyl-D-isoglutaminyl-L-lysyl-D-alanyl-D-alanine. ATP + Undecaprenyl-diphospho-N-acetylmuramoyl-(N-acetylglucosamine)-L-alanyl-gamma-D-glutamyl-L-lysyl-D-alanyl-D-alanine + Ammonia <=> ADP + Orthophosphate + Undecaprenyl-diphospho-N-acetylmuramoyl-(N-acetylglucosamine)-L-alanyl-D-isoglutaminyl-L-lysyl-D-alanyl-D-alanine (R05030, EC 6.3.5.13). Catalysed by lipid II isoglutaminyl synthase (glutamine-hydrolysing): CSPHI_00605; lipid II isoglutaminyl synthase (glutamine-hydrolysing): CSPHI_00610.
  UDP-N-acetylmuramoyl-L-alanyl-D-glutamate => UDP-N-acetylmuramoyl-L-alanyl-gamma-D-glutamyl-meso-2,6-diaminopimelate. ATP + UDP-N-acetylmuramoyl-L-alanyl-D-glutamate + meso-2,6-Diaminoheptanedioate <=> ADP + Orthophosphate + UDP-N-acetylmuramoyl-L-alanyl-gamma-D-glutamyl-meso-2,6-diaminopimelate (R02788, EC 6.3.2.13). Catalysed by UDP-N-acetylmuramoyl-L-alanyl-D-glutamate--2,6-diaminopimelate ligase: CSPHI_07860.
  UDP-N-acetylmuramoyl-L-alanyl-gamma-D-glutamyl-meso-2,6-diaminopimelate + D-Alanyl-D-alanine => UDP-N-acetylmuramoyl-L-alanyl-D-glutamyl-6-carboxy-L-lysyl-D-alanyl-D-alanine. ATP + UDP-N-acetylmuramoyl-L-alanyl-gamma-D-glutamyl-meso-2,6-diaminopimelate + D-Alanyl-D-alanine <=> ADP + Orthophosphate + UDP-N-acetylmuramoyl-L-alanyl-D-glutamyl-6-carboxy-L-lysyl-D-alanyl-D-alanine (R04617, EC 6.3.2.10). Catalysed by UDP-N-acetylmuramoyl-tripeptide--D-alanyl-D-alanine ligase: CSPHI_07855.
  UDP-N-acetylmuramoyl-L-alanyl-D-glutamyl-6-carboxy-L-lysyl-D-alanyl-D-alanine + di-trans,poly-cis-Undecaprenyl phosphate => Undecaprenyl-diphospho-N-acetylmuramoyl-L-alanyl-D-glutamyl-meso-2,6-diaminopimeloyl-D-alanyl-D-alanine. UDP-N-acetylmuramoyl-L-alanyl-D-glutamyl-6-carboxy-L-lysyl-D-alanyl-D-alanine + di-trans,poly-cis-Undecaprenyl phosphate <=> UMP + Undecaprenyl-diphospho-N-acetylmuramoyl-L-alanyl-D-glutamyl-meso-2,6-diaminopimeloyl-D-alanyl-D-alanine (R05630, EC 2.7.8.13). Catalysed by phospho-N-acetylmuramoyl-pentapeptide-transferase: CSPHI_07850.
  Undecaprenyl-diphospho-N-acetylmuramoyl-L-alanyl-D-glutamyl-meso-2,6-diaminopimeloyl-D-alanyl-D-alanine => Undecaprenyl-diphospho-N-acetylmuramoyl-(N-acetylglucosamine)-L-alanyl-D-glutamyl-meso-2,6-diaminopimeloyl-D-alanyl-D-alanine. Undecaprenyl-diphospho-N-acetylmuramoyl-L-alanyl-D-glutamyl-meso-2,6-diaminopimeloyl-D-alanyl-D-alanine + UDP-N-acetyl-alpha-D-glucosamine <=> Undecaprenyl-diphospho-N-acetylmuramoyl-(N-acetylglucosamine)-L-alanyl-D-glutamyl-meso-2,6-diaminopimeloyl-D-alanyl-D-alanine + UDP (R05032, EC 2.4.1.227). Catalysed by UDP-N-acetylglucosamine--N-acetylmuramyl-(pentapeptide) pyrophosphoryl-undecaprenol N-acetylglucosamine transferase: CSPHI_07835.
  UDP-N-acetyl-3-(1-carboxyvinyl)-D-glucosamine => UDP-N-acetylmuramate. UDP-N-acetylmuramate + NADP+ <=> UDP-N-acetyl-3-(1-carboxyvinyl)-D-glucosamine + NADPH + H+ (R03192, EC 1.3.1.98). Catalysed by UDP-N-acetylmuramate dehydrogenase: murB.
  D-Alanine <=> D-Alanyl-D-alanine. ATP + 2 D-Alanine <=> ADP + Orthophosphate + D-Alanyl-D-alanine (R01150, EC 6.3.2.4). Catalysed by D-alanine-D-alanine ligase: CSPHI_04780.
  trans,trans-Farnesyl diphosphate => di-trans,poly-cis-Undecaprenyl diphosphate. trans,trans-Farnesyl diphosphate + 8 Isopentenyl diphosphate <=> di-trans,poly-cis-Undecaprenyl diphosphate + 8 Diphosphate (R06447, EC 2.5.1.31). Catalysed by undecaprenyl diphosphate synthase: CSPHI_08570.
  di-trans,poly-cis-Undecaprenyl diphosphate => di-trans,poly-cis-Undecaprenyl phosphate. di-trans,poly-cis-Undecaprenyl diphosphate + H2O <=> di-trans,poly-cis-Undecaprenyl phosphate + Orthophosphate (R05627, EC 3.6.1.27). Catalysed by undecaprenyl-diphosphatase: CSPHI_06635.

Other genes on the map
  CSPHI_00125: cell division protein FtsW [K03588; EC 2.4.99.28]
  CSPHI_07865: cell division protein FtsI [K03587; EC 3.4.16.4]
  CSPHI_00120: penicillin-binding protein [K05364]
  CSPHI_02380: hypothetical protein [K07258; EC 3.4.16.4]
  CSPHI_10800: hypothetical protein [K07259; EC 3.4.16.4, 3.4.21.-]
